Phospholipid biosynthesis in Pigmentibacter JX0631

Genome GCF_029873255.1 (Bdellovibrionota); 7 of 8 orthologous groups present.

- PlsB, Glycerol-3-phosphate O-acyltransferase (COG2937; EC 2.3.1.15): QEJ31_RS11445 (WP_280590253.1, 882 aa)
- PlsC, 1-acyl-sn-glycerol-3-phosphate acyltransferase (COG0204; EC 2.3.1.51): QEJ31_RS01920 (WP_280592102.1, 374 aa), QEJ31_RS09375 (WP_280589580.1, 269 aa), QEJ31_RS09775 (WP_280589714.1, 276 aa), QEJ31_RS11515 (WP_280590276.1, 458 aa), QEJ31_RS14025 (WP_280591061.1, 258 aa)
- CdsA, CDP-diglyceride synthetase (COG0575; EC 2.7.7.41): QEJ31_RS11590 (WP_280590302.1, 296 aa)
- Cls, Phosphatidylserine/phosphatidylglycerophosphate/cardiolipin synthase (COG1502; EC 2.7.8.8): QEJ31_RS03725 (WP_280592456.1, 494 aa), QEJ31_RS04895 (WP_280592659.1, 174 aa)
- Psd, Phosphatidylserine decarboxylase (COG0688; EC 4.1.1.65): QEJ31_RS06500 (WP_280592971.1, 315 aa)
- PgsA, Phosphatidylglycerophosphate synthase (COG0558; EC 2.7.8.5): QEJ31_RS08955 (WP_280589467.1, 226 aa)
- PgpB, Membrane-associated phospholipid phosphatase (COG0671; EC 3.1.3.27): QEJ31_RS03035 (WP_280592320.1, 270 aa), QEJ31_RS15615 (WP_280591571.1, 185 aa)
Not found in this genome: PgpA (COG1267)
